# Valine, leucine and isoleucine degradation - Methanothrix harundinacea
KEGG pathway mhi00280
Organism: Methanothrix harundinacea (Prokaryotes > Archaea > Methanobacteriota > Methanothrix)
Derived from the reference map by orthology, which does not show that the pathway is active here.
Class: Metabolism > Amino acid metabolism

[Reactions]
- L-Leucine <=> 4-Methyl-2-oxopentanoate. L-Leucine + 2-Oxoglutarate <=> 4-Methyl-2-oxopentanoate + L-Glutamate (R01090, EC 2.6.1.42). Catalysed by branched-chain amino acid aminotransferase: Mhar_1383.
- 4-Methyl-2-oxopentanoate => 3-Methylbutanoyl-CoA. 4-Methyl-2-oxopentanoate + CoA + 2 Oxidized ferredoxin <=> 3-Methylbutanoyl-CoA + CO2 + 2 Reduced ferredoxin + H+ (R08566, EC 1.2.7.7). Catalysed by 2-oxoisovalerate ferredoxin oxidoreductase alpha subunit: Mhar_0584; 2-oxoisovalerate ferredoxin oxidoreductase beta subunit: Mhar_0583.
- Acetyl-CoA <=> Acetoacetyl-CoA. 2 Acetyl-CoA <=> CoA + Acetoacetyl-CoA (R00238, EC 2.3.1.9). Catalysed by acetyl-CoA C-acetyltransferase: Mhar_2085.
- Acetyl-CoA + Acetoacetyl-CoA => (S)-3-Hydroxy-3-methylglutaryl-CoA. (S)-3-Hydroxy-3-methylglutaryl-CoA + CoA <=> Acetyl-CoA + H2O + Acetoacetyl-CoA (R01978, EC 2.3.3.10). Catalysed by hydroxymethylglutaryl-CoA synthase: Mhar_0681, Mhar_2086.
- L-Valine <=> 3-Methyl-2-oxobutanoic acid. L-Valine + 2-Oxoglutarate <=> 3-Methyl-2-oxobutanoic acid + L-Glutamate (R01214, EC 2.6.1.42). Catalysed by branched-chain amino acid aminotransferase: Mhar_1383.
- 3-Methyl-2-oxobutanoic acid => 2-Methylpropanoyl-CoA. 3-Methyl-2-oxobutanoic acid + CoA + 2 Oxidized ferredoxin <=> 2-Methylpropanoyl-CoA + CO2 + 2 Reduced ferredoxin + H+ (R07160, EC 1.2.7.7). Catalysed by 2-oxoisovalerate ferredoxin oxidoreductase alpha subunit: Mhar_0584; 2-oxoisovalerate ferredoxin oxidoreductase beta subunit: Mhar_0583.
- (S)-3-Methyl-2-oxopentanoic acid => (S)-2-Methylbutanoyl-CoA. (S)-3-Methyl-2-oxopentanoic acid + CoA + 2 Oxidized ferredoxin <=> (S)-2-Methylbutanoyl-CoA + CO2 + 2 Reduced ferredoxin + H+ (R08567, EC 1.2.7.7). Catalysed by 2-oxoisovalerate ferredoxin oxidoreductase alpha subunit: Mhar_0584; 2-oxoisovalerate ferredoxin oxidoreductase beta subunit: Mhar_0583.
- L-Isoleucine <=> (S)-3-Methyl-2-oxopentanoic acid. L-Isoleucine + 2-Oxoglutarate <=> (S)-3-Methyl-2-oxopentanoic acid + L-Glutamate (R02199, EC 2.6.1.42). Catalysed by branched-chain amino acid aminotransferase: Mhar_1383.
